Pathway: Glutathione metabolism - Corynebacterium cystitidis
KEGG pathway ccys00480
Organism: Corynebacterium cystitidis (Prokaryotes > Bacteria > Actinomycetota > Corynebacterium)
Projected from a reference pathway through KEGG orthologs, so not all of it need apply to this organism.
Class: Metabolism > Metabolism of other amino acids

[Reactions]
* L-Glutamate => gamma-L-Glutamyl-L-cysteine. ATP + L-Glutamate + L-Cysteine <=> ADP + Orthophosphate + gamma-L-Glutamyl-L-cysteine (R00894, EC 6.3.2.2). Catalysed by glutamate---cysteine ligase / carboxylate-amine ligase: ybdK (SAMEA4530656_0136).
* Glutathione => Glutathione disulfide. Hydrogen peroxide + 2 Glutathione <=> Glutathione disulfide + 2 H2O (R00274, EC 1.11.1.9). Catalysed by glutathione peroxidase: bsaA (SAMEA4530656_0230).
* Cys-Gly => Glycine + L-Cysteine. Cys-Gly + H2O <=> L-Cysteine + Glycine (R00899, EC 3.4.11.1, 3.4.11.2). Catalysed by leucyl aminopeptidase: pepA (SAMEA4530656_0694); aminopeptidase N: pepN_2 (SAMEA4530656_0383).
* R-S-Cysteinylglycine => S-Substituted L-cysteine + Glycine. R-S-Cysteinylglycine + H2O <=> S-Substituted L-cysteine + Glycine (R04951, EC 3.4.11.1, 3.4.11.2). Catalysed by leucyl aminopeptidase: pepA; aminopeptidase N: pepN_2.
* NADP+ => NADPH. Isocitrate + NADP+ <=> 2-Oxoglutarate + CO2 + NADPH + H+ (R00267, EC 1.1.1.42). Catalysed by isocitrate dehydrogenase: icd_1 (SAMEA4530656_1906).
* NADP+ => NADPH. 6-Phospho-D-gluconate + NADP+ <=> D-Ribulose 5-phosphate + CO2 + NADPH + H+ (R01528, EC 1.1.1.44). Catalysed by 6-phosphogluconate dehydrogenase: yqjI (SAMEA4530656_1124).
* NADP+ => NADPH. beta-D-Glucose 6-phosphate + NADP+ <=> D-Glucono-1,5-lactone 6-phosphate + NADPH + H+ (R02736, EC 1.1.1.363, 1.1.1.49). Catalysed by glucose-6-phosphate 1-dehydrogenase: zwf (SAMEA4530656_1044).
